UDP-alpha-D-glucuronate biosynthesis in Flavobacterium defluvii

Class: Nucleotide-sugar biosynthesis. Proteins placed by automatic annotation (unreviewed entries).

Sub-pathway: UDP-alpha-D-glucuronate from UDP-alpha-D-glucose
Step 1 of 1: UDP-glucose 6-dehydrogenase (EC 1.1.1.22). Genes: SAMN05443663_104345 (A0A1M5P0I0), SAMN05443663_10592 (A0A1M5PRE6)
  UDP-alpha-D-glucose + 2 NAD(+) + H2O = UDP-alpha-D-glucuronate + 2 NADH + 3 H(+) [RHEA:23596]
